Citrate cycle (TCA cycle) in uncultured Gardnerella sp.
Subsystem of 293424.15 (emmamglass/bacterialvaginosis_interactions), a genome-scale metabolic model of uncultured Gardnerella sp.. It holds 3 reactions and 3 genes.
The model file names no subsystems; reactions are grouped by the subsystem or pathway that their identifiers have in BiGG, VMH, KEGG or MetaCyc, so a group may be only a fragment of its pathway.
Gene identifiers with a prefix, such as ccv:CCV52592_0433, appear to be sequence matches in KEGG and can belong to other species.

- L-Malate ⇌ Fumarate + H2O in the cytosol. Fumarate Hydratase (EC 4.2.1.2), encoded by ccv:CCV52592_0433.
- Q + Succinate ⇌ QH2 + Fumarate in the cytosol. Complex_II (EC 1.3.5.1), encoded by gva:HMPREF0424_0636 or gva:HMPREF0424_0867.
- ATP + CoA + Citrate ⇌ ADP + Phosphate + Acetyl-CoA + Oxaloacetate in the cytosol. Acetyl-Coa:Oxaloacetate C-Acetyltransferase [(Pro-S)-Carboxymethyl-Forming, Adp-Phosphorylating] (EC 2.3.3.8), no gene assigned.

Genes: ccv:CCV52592_0433, gva:HMPREF0424_0636, gva:HMPREF0424_0867